Pathway: Glycine, serine and threonine metabolism - Flammeovirga sp. MY04
KEGG pathway flm00260
Organism: Flammeovirga sp. MY04 (Prokaryotes > Bacteria > Bacteroidota > Flammeovirga)
The steps and any description are KEGG's general ones. This genome's genes are matched to them by orthology.
Class: Metabolism > Amino acid metabolism

Threonine biosynthesis, aspartate => homoserine => threonine (module M00018, complete in this genome):
(1) L-Aspartate => 4-Phospho-L-aspartate. ATP + L-Aspartate <=> ADP + 4-Phospho-L-aspartate (R00480, EC 2.7.2.4). Catalysed by aspartate kinase: MY04_1290, MY04_1311; bifunctional aspartokinase / homoserine dehydrogenase 1: thrA (MY04_3302).
(2) 4-Phospho-L-aspartate => L-Aspartate 4-semialdehyde. L-Aspartate 4-semialdehyde + Orthophosphate + NADP+ <=> 4-Phospho-L-aspartate + NADPH + H+ (R02291, EC 1.2.1.11). Catalysed by aspartate-semialdehyde dehydrogenase: MY04_2617.
(3) L-Aspartate 4-semialdehyde <=> L-Homoserine. L-Homoserine + NAD+ <=> L-Aspartate 4-semialdehyde + NADH + H+ (R01773, EC 1.1.1.3). Catalysed by bifunctional aspartokinase / homoserine dehydrogenase 1: thrA. Alternatively: L-Homoserine + NADP+ <=> L-Aspartate 4-semialdehyde + NADPH + H+ (R01775, EC 1.1.1.3). Catalysed by bifunctional aspartokinase / homoserine dehydrogenase 1: thrA.
(4) L-Homoserine => O-Phospho-L-homoserine. ATP + L-Homoserine <=> ADP + O-Phospho-L-homoserine (R01771, EC 2.7.1.39). Catalysed by homoserine kinase: MY04_3303.
(5) O-Phospho-L-homoserine => L-Threonine. O-Phospho-L-homoserine + H2O <=> L-Threonine + Orthophosphate (R01466, EC 4.2.3.1). Catalysed by threonine synthase: thrC (MY04_3578).

Glycine cleavage system (module M00621, complete in this genome):
(1) Glycine + Lipoylprotein <=> [Protein]-S8-aminomethyldihydrolipoyllysine + CO2 (R03425, EC 1.4.4.2). Catalysed by glycine cleavage system P protein (glycine dehydrogenase): gcvP (MY04_0091).
(2) [Protein]-S8-aminomethyldihydrolipoyllysine + Tetrahydrofolate <=> Dihydrolipoylprotein + 5,10-Methylenetetrahydrofolate + Ammonia (R04125, EC 2.1.2.10). Catalysed by glycine cleavage system T protein (aminomethyltransferase): gcvT (MY04_1340).
(3) Dihydrolipoylprotein => Lipoylprotein. Dihydrolipoylprotein + NAD+ <=> Lipoylprotein + NADH + H+ (R03815, EC 1.8.1.4). Catalysed by dihydrolipoyl dehydrogenase: lpdA (MY04_1442), lpdA (MY04_3478).
(4) From the substrate of step 2: Glycine + Tetrahydrofolate => Ammonia + 5,10-Methylenetetrahydrofolate. Glycine + Tetrahydrofolate + NAD+ <=> 5,10-Methylenetetrahydrofolate + Ammonia + CO2 + NADH + H+ (R01221, EC 1.4.1.27). Catalysed by glycine cleavage system P protein (glycine dehydrogenase): gcvP; dihydrolipoyl dehydrogenase: lpdA; glycine cleavage system T protein (aminomethyltransferase): gcvT; glycine cleavage system H protein: gcvH (MY04_3403).

Further reactions:
  Glycine <=> L-Serine. 5,10-Methylenetetrahydrofolate + Glycine + H2O <=> Tetrahydrofolate + L-Serine (R00945, EC 2.1.2.1). Catalysed by glycine hydroxymethyltransferase: MY04_3283.
  L-Serine => Pyruvate. L-Serine <=> Pyruvate + Ammonia (R00220, EC 4.3.1.17, 4.3.1.19). Catalysed by L-serine dehydratase: sdaAB (MY04_1087), sdaAA (MY04_3641); threonine dehydratase: ilvA (MY04_0111).
  3-Phospho-D-glycerate <=> 3-Phosphonooxypyruvate. 3-Phospho-D-glycerate + NAD+ <=> 3-Phosphonooxypyruvate + NADH + H+ (R01513, EC 1.1.1.95). Catalysed by D-3-phosphoglycerate dehydrogenase / 2-oxoglutarate reductase: serA (MY04_1671), MY04_2655.
  L-Serine + L-Homocysteine => L-Cystathionine. L-Serine + L-Homocysteine <=> L-Cystathionine + H2O (R01290, EC 4.2.1.22). Catalysed by cystathionine beta-synthase: MY04_3160.
  L-Threonine <=> Glycine. L-Threonine <=> Glycine + Acetaldehyde (R00751, EC 4.1.2.48). Catalysed by threonine aldolase: MY04_2772.
  Glycine <=> L-2-Amino-3-oxobutanoic acid. Acetyl-CoA + Glycine <=> CoA + L-2-Amino-3-oxobutanoic acid (R00371, EC 2.3.1.29). Catalysed by glycine C-acetyltransferase: MY04_1128, kbl (MY04_4055).
  Glycine <=> L-Allothreonine. L-Allothreonine <=> Glycine + Acetaldehyde (R06171, EC 4.1.2.48). Catalysed by threonine aldolase: MY04_2772.
  L-Allothreonine => L-2-Amino-3-oxobutanoic acid. L-Allothreonine + NADP+ <=> L-2-Amino-3-oxobutanoic acid + NADPH + H+ (R10851, EC 1.1.1.381). Catalysed by 3-hydroxy acid dehydrogenase / malonic semialdehyde reductase: MY04_0047.
  L-Threonine => 2-Oxobutanoate. L-Threonine <=> 2-Oxobutanoate + Ammonia (R00996, EC 4.3.1.19). Catalysed by threonine dehydratase: ilvA.
  L-Threonine => L-2-Amino-3-oxobutanoic acid. L-Threonine + NAD+ <=> L-2-Amino-3-oxobutanoic acid + NADH + H+ (R01465, EC 1.1.1.103). Catalysed by threonine 3-dehydrogenase: tdh (MY04_4054).
  L-Serine => L-Cysteine. L-Serine + Hydrogen sulfide <=> L-Cysteine + H2O (R00891, EC 4.2.1.22). Catalysed by cystathionine beta-synthase: MY04_3160.
  L-Serine => Phosphatidylserine. CDP-diacylglycerol + L-Serine <=> CMP + Phosphatidylserine (R01800, EC 2.7.8.8). Catalysed by CDP-diacylglycerol---serine O-phosphatidyltransferase: pssA (MY04_1063).
  L-Serine => L-Tryptophan. L-Serine + Indoleglycerol phosphate <=> L-Tryptophan + D-Glyceraldehyde 3-phosphate + H2O (R02722, EC 4.2.1.20). Catalysed by tryptophan synthase alpha chain: MY04_2602; tryptophan synthase beta chain: trpB (MY04_3567).
  D-Glycerate => 2-Phospho-D-glycerate. D-Glycerate + ATP <=> 2-Phospho-D-glycerate + ADP (R08572, EC 2.7.1.165). Catalysed by glycerate 2-kinase: MY04_1011.
  2-Phospho-D-glycerate <=> 3-Phospho-D-glycerate (R01518, EC 5.4.2.12). Catalysed by 2,3-bisphosphoglycerate-independent phosphoglycerate mutase: MY04_3620.

Modules complete in this genome:
  Threonine biosynthesis, aspartate => homoserine => threonine (M00018)
  Glycine cleavage system (M00621)
